67827.25 (emmamglass/ProbioticsAndWomensHealth): Ascorbate and aldarate metabolism
Organism: Citrobacter werkmanii
7 reactions and 12 genes.
The model file names no subsystems; reactions are grouped by the subsystem or pathway that their identifiers have in BiGG, VMH, KEGG or MetaCyc, so a group may be only a fragment of its pathway.
The model names genes by KEGG entries, such as cie:AN232_09490. These are probably homologs, not this organism's own genes.

1. D-Glucarate hydro-lyase, EC 4.2.1.40
   D-Glucarate <=> 5-Dehydro-4-deoxy-D-glucarate + H2O  (cytosol)
   Genes: cie:AN232_09490 or dzc:W909_16010

2. 5-Dehydro-4-deoxy-D-glucarate tartronate-semialdehyde-lyase, EC 4.1.2.20
   5-Dehydro-4-deoxy-D-glucarate <=> Pyruvate + Tartronate semialdehyde  (cytosol)
   Genes: cfd:CFNIH1_02860

3. rxn02346, EC 4.1.2.20
   Pyruvate + Tartronate semialdehyde <=> 2-Dehydro-3-deoxy-D-glucarate  (cytosol)
   Genes: cfd:CFNIH1_02860

4. D-glucarate hydro-lyase, EC 4.2.1.40
   D-Glucarate <=> 2-Dehydro-3-deoxy-D-glucarate + H2O  (cytosol)
   Genes: cie:AN232_09490 or dzc:W909_16010

5. rxn07486, EC 2.7.1.69
   L-Ascorbate + Protein N-pros-phosphohistidine <=> L-Ascorbate 6-phosphate + Protein histidine  (cytosol)
   Genes: ppy:PPE_03460 or cfd:CFNIH1_08605 or cfd:CFNIH1_08595 or eae:EAE_09405 or bcir:C2I06_15950

6. L-ascorbate 6-phosphate lactonase, EC 3.1.1.-
   L-Ascorbate 6-phosphate + H2O <=> 3-keto-L-gulonate-6-phosphate  (cytosol)
   Genes: efs:EFS1_0953 or cfd:CFNIH1_08590

7. D-galactarate hydro-lyase, EC 4.2.1.42
   D-Mucic acid => H2O + 5-Dehydro-4-deoxy-D-glucarate  (cytosol)
   Genes: cfd:CFNIH1_02870 or xyk:GT347_00410

Genes: efs:EFS1_0953, cfd:CFNIH1_08590, cie:AN232_09490, dzc:W909_16010, ppy:PPE_03460, cfd:CFNIH1_08605, cfd:CFNIH1_08595, eae:EAE_09405, bcir:C2I06_15950, cfd:CFNIH1_02870, xyk:GT347_00410, cfd:CFNIH1_02860